UDP-N-acetyl-alpha-D-glucosamine biosynthesis in Mycobacterium szulgai

Class: Nucleotide-sugar biosynthesis. Proteins placed by automatic annotation (unreviewed entries).

Sub-pathway: UDP-N-acetyl-alpha-D-glucosamine from N-acetyl-alpha-D-glucosamine 1-phosphate
Step 1 of 1: UDP-N-acetylglucosamine diphosphorylase (EC 2.7.7.23); glucosamine-1-phosphate N-acetyltransferase (EC 2.3.1.157). Genes: glmU (AWC27_05490, A0A1X2E7J5)
  N-acetyl-alpha-D-glucosamine 1-phosphate + UTP + H(+) = UDP-N-acetyl-alpha-D-glucosamine + diphosphate [RHEA:13509]
  alpha-D-glucosamine 1-phosphate + acetyl-CoA = N-acetyl-alpha-D-glucosamine 1-phosphate + CoA + H(+) [RHEA:13725]
